L-arginine biosynthesis in Labrys okinawensis

Class: Amino-acid biosynthesis. Proteins placed by automatic annotation (unreviewed entries).

Sub-pathway: N(2)-acetyl-L-ornithine from L-glutamate
Step 1 of 4: amino-acid N-acetyltransferase (EC 2.3.1.1); glutamate N-acetyltransferase (EC 2.3.1.35). Genes: argJ (C5L14_06905, A0A2S9QHX1)
  L-glutamate + acetyl-CoA = N-acetyl-L-glutamate + CoA + H(+) [RHEA:24292]
  N(2)-acetyl-L-ornithine + L-glutamate = N-acetyl-L-glutamate + L-ornithine [RHEA:15349]
Step 2 of 4: acetylglutamate kinase (EC 2.7.2.8). Genes: argB (C5L14_22810, A0A2S9Q7K7)
  N-acetyl-L-glutamate + ATP = N-acetyl-L-glutamyl 5-phosphate + ADP [RHEA:14629]
Step 3 of 4: N-acetyl-gamma-glutamyl-phosphate reductase (EC 1.2.1.38). Genes: argC (C5L14_05385, A0A2S9QH57)
  N-acetyl-L-glutamate 5-semialdehyde + phosphate + NADP(+) = N-acetyl-L-glutamyl 5-phosphate + NADPH + H(+) [RHEA:21588]
Step 4 of 4: acetylornithine transaminase (EC 2.6.1.11). Genes: argD (C5L14_07095, A0A2S9QFZ2)
  N(2)-acetyl-L-ornithine + 2-oxoglutarate = N-acetyl-L-glutamate 5-semialdehyde + L-glutamate [RHEA:18049]

Sub-pathway: carbamoyl phosphate from bicarbonate
Step 1 of 1: carbamoyl-phosphate synthase (glutamine-hydrolyzing) (EC 6.3.5.5). Genes: carA (C5L14_27635, A0A2S9Q4Q9)
  hydrogencarbonate + L-glutamine + 2 ATP + H2O = carbamoyl phosphate + L-glutamate + 2 ADP + phosphate + 2 H(+) [RHEA:18633]
  L-glutamine + H2O = L-glutamate + NH4(+) [RHEA:15889]
Step 1 of 1: carbamoyl-phosphate synthase (glutamine-hydrolyzing) (EC 6.3.5.5); carbamoyl-phosphate synthase (ammonia) (EC 6.3.4.16). Genes: carB (C5L14_27660, A0A2S9Q4S1)
  hydrogencarbonate + L-glutamine + 2 ATP + H2O = carbamoyl phosphate + L-glutamate + 2 ADP + phosphate + 2 H(+) [RHEA:18633]
  hydrogencarbonate + NH4(+) + 2 ATP = carbamoyl phosphate + 2 ADP + phosphate + 2 H(+) [RHEA:18029]

Sub-pathway: L-arginine from L-ornithine and carbamoyl phosphate
Step 2 of 3: argininosuccinate synthase (EC 6.3.4.5). Genes: argG (C5L14_18640, A0A2S9QA87)
  L-citrulline + L-aspartate + ATP = 2-(N(omega)-L-arginino)succinate + AMP + diphosphate + H(+) [RHEA:10932]
Step 3 of 3: argininosuccinate lyase (EC 4.3.2.1). Genes: argH (C5L14_05765, A0A2S9QHG5)
  2-(N(omega)-L-arginino)succinate = fumarate + L-arginine [RHEA:24020]
